RGA1 targets
Arabidopsis thaliana, PlantRegMap

Transcription factor gene: AT2G01570
Family: GRAS
Product: GRAS family transcription factor family protein
Method: promoter motif matches that lie in conserved elements or pass the FunTFBS conservation filter

Targets with a functional binding site (FunTFBS) (258):
ABCG31 ABCG32 ABI4 AGL21 AGL31 AHP1 ALG12 APX3 ARR15 ASP2 AT1G01730 AT1G02110 AT1G03590 AT1G03990 AT1G04470 AT1G07220 AT1G11270 AT1G11572 AT1G12020 AT1G15850 AT1G16210 AT1G22490 AT1G28280 AT1G28281 AT1G29160
AT1G32530 AT1G36380 AT1G43000 AT1G50270 AT1G51355 AT1G51570 AT1G53950 AT1G53970 AT1G55090 AT1G55270 AT1G60680 AT1G61350 AT1G63410 AT1G65481 AT1G69360 AT1G72660 AT1G73610 AT1G75360 AT1G75370 AT1G77855 AT1G78730 AT2G01440 AT2G04865 AT2G06040 AT2G17660
AT2G19090 AT2G21120 AT2G27930 AT2G28510 AT2G28660 AT2G30090 AT2G30740 AT2G33170 AT2G34360 AT2G38250 AT2G39110 AT2G40820 AT2G42510 AT2G43375 AT2G45161 AT2G45730 AT2G46380 AT3G02510 AT3G03330 AT3G05320 AT3G05430 AT3G07320 AT3G09980 AT3G11000 AT3G12965
AT3G14240 AT3G15460 AT3G22720 AT3G22723 AT3G23570 AT3G27030 AT3G27540 AT3G32047 AT3G48200 AT3G48880 AT3G55960 AT3G56480 AT3G57210 AT3G57220 AT3G62570 AT4G02010 AT4G03010 AT4G09012 AT4G09690 AT4G11680 AT4G12210 AT4G13970 AT4G16750 AT4G17098 AT4G18820
AT4G22305 AT4G29100 AT4G30090 AT4G31230 AT4G31350 AT4G32460 AT4G34400 AT4G36640 AT4G37250 AT4G37380 AT4G39360 AT4G40050 AT5G02440 AT5G03870 AT5G05830 AT5G06610 AT5G10310 AT5G12890 AT5G16060 AT5G16170 AT5G17600 AT5G17760 AT5G19090 AT5G23430 AT5G24840
AT5G24970 AT5G24980 AT5G25520 AT5G28824 AT5G40540 AT5G41870 AT5G44770 AT5G45840 AT5G48900 AT5G50190 AT5G53500 AT5G56260 AT5G56460 AT5G57760 AT5G58620 AT5G61140 AT5G62150 AT5G62260 AT5G62350 AT5G62820 AT5G65445 AT7SL-1 AtMYB103 ATSIK BAS1
BAT5 BEL10 BGLU41 BLH4 BPC1 BRX BSK7 BZIP61 CBF4 CBL1 CIL CIPK19 CIPK8 ckl4 CLE26 CLE6 CSR1 CYP93D1 DWF4 EDM2 eIF6B EMB1075 ER FAB1C FH6
FLC FTSH11 GAMMA-TIP GATA26 GATL6 GLY1 GTB1 GUN1 HAM1 HDG7 HK5 HXK1 IDD1 IRX12 ISA3 JAR1 KAT2 KCR1 KCS20 KCS5 KUP9 LACS8 LBD38 LHB1B2 LHCB4.3
LSH1 LYC MAGO MED9 Mik MIR172d MYB19 MYB94 NAC046 NAC083 NET4B NF-YA10 NTMC2T5.1 PAD3 PAP1 PDCB1 PDCB3 PEX11D PHB PIP2E POLA3 POLD4 PP2A-3 PPX2 PSK1
PUM7 QWRF4 RBCS3B RHF2A RK1 RLP38 RNR2A rps7 SEP4 SERK2 SHM1 SMAP2 SOM SS2 SS3 SUS3 SWEET10 TAF15 TCP5 TEM1 TFL1 TPL UBC6 UBP17 UMAMIT23
UNE6 UREF WOX13 WRKY31 WUS WVD2 XF1 ZFN1

Targets with a motif in a conserved element (2101):
RBP-DR1, GGH1, AT1G32700, ndhI, AT5G14020, E2F1, AT5G46915, RR1, RABA5E, FdC1, AT2G40316, GSR2, AT2G07751, AT1G34750, AT4G32250, AT3G05460, AT1G79780, TUA4, AT1G78895, NCED3, CPL3, AT3G54910, ABF1, AT2G01260, OCP3,
GI, EEL, GATA27, AT1G33360, AT5G18800, emb2746, AT1G08210, GATA3, AT5G55110, AT2G02060, AT3G51320, AT1G72416, AT2G44630, AT1G24267, MEE65, AT1G05205, AT4G39520, MYB60, NAP7, ATL63, ARK3, AT2G24800, MIR172e, AT2G39630, AT3G12390,
AT1G11480, AT1G09026, AT3G11760, AT1G73940, AT5G64541, DMT2, AT5G01710, YAK1, SLY1, AT5G60980, FC1, AT5G20950, NYC1, MEE62, AT2G46250, WRKY34, AT1G73210, AT4G16980, AT1G16290, DOF4.7, AT3G23910, AT5G15240, AT4G33290, AT2G46493, AT3G55410,
AGL30, CYP712A1, ARP5, AT1G61080, COP13, MIR166b, PIL6, AT5G55860, IAA1, AT1G18745, AT1G60630, AT1G80870, BCP1, ERF104, AT1G13630, AT3G03680, ILP1, ICR1, UP6, AT5G04160, AT2G33410, AT5G24760, ENODL17, AT5G02430, ABCB9,
AT1G16740, CRSH, RTFL20, APK2A, AT5G60615, AT5G42440, GSL12, AT5G45540, AT2G44730, AT4G12540, AT5G38360, AT1G29140, JKD, AT3G22968, AT3G18957, AT1G08180, AT2G17970, PA200, D6PKL1, AT5G08760, AHL22, AT5G38380, AMP1, AT1G09640, CNGC14,
AT4G39110, AT3G55020, AT2G34985, AT5G07040, AT1G52310, AT1G72540, PKP-BETA1, AT5G66860, AT1G10850, AT1G52510, AT3G63400, OEP16-1, AT5G66050, AT4G27870, AT2G07792, PEP7, psbZ, AT2G41410, AT4G39986, AT5G55220, AT3G15470, AT1G32740, RLP51, HT1, AT5G47440,
AT4G35500, BHLH32, SAMTL, AT1G48330, GATL10, BGAL3, AT1G29040, HEMC, AT5G46920, PAKRP1, RABA4a, AT5G05100, BEH1, BME3, MAPKKK5, AT3G51090, AT1G30130, AT2G38330, DUF5, ARR7, ZAC, AT2G32710, PPD5, MIR319a, AT3G17090,
MOR1, AT3G01010, ATE2, CRC, AT5G42635, AT2G28090, AT3G22440, AT4G02660, AT5G59840, MIR156a, ATCG01230, AT4G27595, AT1G33470, DET1, AT4G39050, AT5G10890, JAZ10, AT3G07565, AT5G09940, AT1G07310, AT3G53860, AT5G27390, HB-7, AT3G10470, AT5G40300,
iqd9, VAB1, UPL2, AT4G26060, ACP1, GATA9, AT1G06730, SCL1, AT5G18590, LACS6, LYM1, bZIP, XDH2, AT5G23910, AT1G09421, AT5G24735, AT1G20691, AT3G56760, RIC7, GAE1, DRT101, AT2G03810, ROPGEF10, STO, AT5G22090,
AT2G45630, AT1G26470, AT5G53480, OFP11, AT3G59210, Rap2.6L, AT1G68360, AT5G52540, EXPA15, CIA2, AT2G05786, AT5G24880, SK21, AT3G10680, GA2OX8, PYL4, ATPI4K ALPHA, SBPASE, AT1G19010, AT5G20885, cdc2cAt, UMAMIT17, AT4G35985, TUB1, GRF5,
AlaAT1, AT1G31240, YAB2, UMAMIT7, AT1G72700, AT5G26730, ESK1, LD, AT5G38400, CYP705A24, EVE1, KAN, AT3G10630, AT4G26400, AT5G11416, UBC22, AT5G50940, ARP1, MYB92, AT4G32080, CKB2, AT1G67510, AT3G26910, AT2G07773, AT1G09440,
AT5G54630, AT3G26430, AT1G23890, GRF13, ABIL1, RAD51B, ATMG00910, AT5G10920, AT3G61680, AHP2, AT3G03140, AT5G46190, AT5G18475, AT3G26782, AT5G45430, AT3G24450, GLU1, AT1G50290, SEU, ECB2, dNK, AT5G47460, AT2G27505, AT1G62870, HB31,
AT5G14390, ASG1, AT2G46300, AT2G24860, AGP16, PUB17, PDIL1-3, SARK, AT3G44610, AT5G49170, GPS1, AT2G38570, EMB1241, CYP78A9, KEA4, AT4G33040, AT4G24610, CHX18, AT4G17540, AT3G09430, MYB68, MIR156g, AT4G01328, RGS1, AT5G13100,
AT5G47610, LSH2, AT5G18650, GAE4, AT1G80450, HRB1, AT3G10320, BON3, AT2G33390, KNAT1, AT4G28890, CIPK13, AT1G19650, AT5G11700, AT3G61800, AT5G42620, AT1G26500, AT1G62520, AT5G60070, ISPF, NAC076, AT1G54730, AT3G58520, GRF12, AT1G50450,
AT1G11170, AT1G25510, AT2G23830, AT2G17990, AIP2, MPS1, IQD29, AT5G60650, AT2G34350, AT4G20300, AT3G01820, AT1G72880, AT3G07870, AT4G11450, ABCG26, ATMG01040, SAUL1, AT2G26110, AT4G33280, AT2G43870, AT1G71080, AT1G55760, AT1G01240, AT1G42430, PPL1,
RIN2, AT1G74790, AtPOT1b, ndhH, SPCH, ACC1, AT2G47500, AT5G66290, RIF10, AT5G01075, AT1G63980, NUC, AT5G33399, iqd8, AT3G51450, MYB83, AT5G53850, AT3G10040, AT5G55610, GYRB1, XBAT31, AT5G11330, PI-4KBETA1, ECT4, PMR6,
AT5G01950, AT2G32560, AT5G07790, AT1G26580, iqd17, ABCG3, AT2G23690, ASL9, AT3G17675, HEC2, FD, AT5G18310, AT1G10657, AT3G53380, AT1G13760, UBC33, AT5G65260, AT5G28150, ZFP8, AT4G04200, AT4G24805, AT5G24650, AT5G19729, ZTL, AT4G10925,
AT3G50685, CYP722A1, AT2G36200, AT3G04860, TDF1, TOM1, MYB67, AT1G55890, RR12, AT4G32510, AT5G15880, AT2G30933, GRF6, AT5G27860, AT3G50780, AT1G68780, AT1G54450, AT3G01015, CYP72C1, AT1G79080, AT5G44530, AT2G28120, AT1G77660, AGL98, TPD1,
AT1G11390, AT2G21480, AT5G53830, AT2G34460, BSK1, emb2737, PYM, AT1G55680, AT2G17360, AT2G35360, AT1G71110, ZIP11, CKX7, GlcNAc1pUT2, ACDO1, AT1G69520, SS2, SCL13, AT1G59570, AT5G40570, AT2G36670, AT4G26580, AT5G51812, AT1G80030, AT1G58122,
GSTU15, KINESIN-12B, AT4G39270, IAMT1, HCA2, AT2G33620, AT3G23750, AT5G28610, CINV2, SK13, LRP1, AT1G20770, AT5G49215, TMN7, TOPP3, ROP9, CYP87A2, AT3G06130, DAL1, AT5G24890, AT1G53903, MYB15, rps7, SARD1, AT2G31600,
AT2G22120, AT3G49310, SMT2, PP2-A14, AT-HSFB2B, AT5G59140, UNE7, SPL13A, AT1G09460, SDG16, EMB1923, AT5G37740, PAR1, AT4G23870, PIPK11, THE1, HAG2, PABN1, FUC1, AT3G19950, ALS3, AT5G41810, AT5G18790, MATR, SLT1,
LHW, AT1G48120, CaS, AT4G18970, AT4G25160, AT5G60750, AT3G61720, AT3G19850, AT2G17410, AT1G12510, bZIP52, AT5G15710, P5CS1, AT4G19610, AT5G45470, TUA1, PTL, AT1G64185, AT3G54800, AT1G18720, SPL15, AT1G48960, AT2G21560, G3Pp4, AT5G55830,
RBP47B, AT4G22285, EXO, SCE1, XTH28, AT5G07820, AT4G38660, AT3G05700, UCP5, AT3G13510, NDL3, AT3G51070, AT5G24130, bZIP6, WES1, AT4G25020, CYP705A27, GUN4, AT3G25930, AT2G01275, AT1G53885, AT5G21222, GAMMA-ADAPTIN 1, AT1G71090, AT3G14710,
VAMP711, TTA1, ADR1-L2, ATL43, AT4G13200, AT5G12000, ROPGAP3, HA9, YSL5, AT1G27150, ANX2, AT5G67460, FLA16, AT1G11490, AT2G18750, BOP1, AT1G72420, ATL1F, AT3G44050, IRE, AT3G55920, AT5G55520, TBL10, AT1G19330, AT5G56960,
rps15, AT3G27700, UGLYAH, AT1G78620, AT2G09970, AT2G24380, CRY3, AT3G06868, AT1G34320, ERS2, AT5G52901, AT3G09480, AT3G58150, AT1G27435, NPY5, AHBP-1B, AT1G14600, AT5G12050, ALP, AT5G65040, AT5G09345, AT3G04140, MYC3, CPK5, PATL2,
AT5G49800, AT4G35680, NAC084, AAE13, AT5G55650, TPS10, PLC2, SRF3, AT4G21720, AT5G26770, AT5G42825, ZFP7, AFB2, AT3G11490, AT2G43990, AT5G27410, SINAT2, AT3G12760, AT1G10330, AT2G40620, PEPR2, AT5G02460, AT5G26848, AT3G62110, FUS9,
RGA1, AT5G18910, AT3G45260, AGL67, AT4G28080, AT1G73066, AT1G70820, AT1G19680, AT4G30370, AT1G04700, AT5G04480, AT5G60760, AT3G56030, AT3G02910, LCL1, AT5G56365, AT3G10330, TIFY8, SAE1B, KCS11, MYB63, AT1G75090, DSEL, TBL4, AT5G18750,
EGY1, AT3G16370, AT1G71780, psbK, DGL1, AT3G07660, AT5G10800, AT1G07710, AT2G16630, AT1G30200, AT5G48940, AT5G61835, CYCD6;1, AT2G46290, HAC5, AT5G46840, AT1G13195, AT2G26450, AT4G16141, AT1G48430, FTSH6, HAT3, NOP10, AT2G18140, AT3G07590,
AT3G63006, APL, NAC067, VAR3, AT5G47510, AT3G18700, EML3, AT4G17680, AT2G27590, AT4G18823, AGG3, Cand1, AT1G21740, AT4G35030, TBL19, AT2G01900, AT5G12350, AGP41, TIM17-2, AT4G38760, AT1G15270, SPPL1, AT1G80950, CDF2, EOL2,
AT1G11112, APT3, AT5G16520, ARLA1B, ABCG5, EDA31, AT3G48490, ANTR2, AT1G76880, MEE60, AT1G79910, AT2G30460, AT4G14746, CRK3, LCR, AT1G03520, EIF4G, HB-2, AT3G53580, AT5G02435, AT2G28810, AT5G19730, AT3G61105, AT1G33350, LBD25,
PRT1, AT4G19440, AT2G40802, AT1G75980, SEC10, AT1G03040, AT5G13250, AT2G21300, FAP3, AT4G26582, FIP1[V], LARP1c, TBL21, AT1G48840, AT4G28200, UBP23, EMB3136, RTFL1, NET2D, MIR166e, ATG18D, RR5, AT3G04855, DWA3, AT5G40140,
OFP5, AT5G52050, URO, GATA4, AT2G38070, AT1G27660, AT2G41810, MYB46, NAKR2, ALKBH2, AT1G10350, AT2G47850, AMY1, AT1G49010, AT3G54740, AT3G59695, AT1G76460, AT1G44760, AT3G17225, LSH5, XID, LEC2, AT5G46640, ITPK4, AT1G14340,
EPF1, MEK1, AT1G73050, IQD18, LATE, AT1G25390, AT3G19650, AT3G03920, AT5G19420, AT5G03510, ARF1, GRF1, AT1G09300, SULTR3;2, GA20OX2, HB18, AT1G63550, ACR1, AT3G52740, AT3G14470, RABC2A, AT5G63190, MIR159a, AT3G21680, RIP2,
AT2G20710, AT2G27080, AT5G05800, AT5G12400, AT5G39865, WSIP2, NPGR2, AT3G51950, AT4G30993, AT3G12385, AT1G06500, MIR156c, KAN2, AT4G39720, AT5G11490, ATS, TCP15, AT3G02810, AT2G25050, HEMA1, ATMG00640, PIRL4, AHP3, HVA22H, HDG11,
ARLA1A, AT5G57170, AT2G41130, AT3G04480, AT5G53420, AT1G71410, AT2G18876, CAMBP25, GATA2, BNQ2, MAP65-8, MIR167b, DND1, SFH3, AT2G28315, SOBER1, AT1G05170, AT3G59910, AT3G54080, CDC5, TRM20, AT3G61790, CKA3, EMS1, RBP1,
emb2458, SFC, XEG113, RABA1b, HB16, AT5G18490, GRH1, AUL1, AT2G44410, MRLK, AT4G03285, NRPB2, AT1G24510, AT1G70950, PnsB1, PUB23, PUM9, AT1G26490, TGA10, DOT2, AT5G22850, ARO1, AT1G55050, ATMG01180, LAX1,
AT2G41710, AT5G46710, YAB3, AT1G01890, CDPK1, SSP4, AT4G28060, WRKY65, AT1G02630, AT1G06240, AGL65, AT5G52960, GATA23, AT1G66460, AT3G50040, AT1G30757, WRKY11, KUP10, AT3G26750, AT5G42060, AT3G02790, LOG3, AT5G06430, AT3G53870, rps16,
SDG29, ADF10, AT3G25716, AT4G37850, CLPR4, AT3G45850, AT5G50290, AT3G11285, AT5G45410, ZPR2, GAMMA CAL2, AT3G27330, NIP7;1, AT5G50830, AT4G15840, AT2G40130, FAD3, AT1G06720, AT3G03130, AT1G20880, AGL24, CPK24, ANNAT8, SMB, AT1G25570,
AT5G45428, D6PK, AT2G30540, AT4G30350, DES-1-LIKE, AT3G02300, AT1G20670, AT3G12940, AT4G11985, AT2G20360, AT1G79220, AT5G60710, AT3G16070, ATCG00290, AT1G04990, AT1G12010, ABIL4, SD2-5, AT5G37450, ARF4, AT1G50180, AT1G76380, PLL5, AT2G25200, BBX30,
ARFB1C, AT1G69290, IDD5, RTM1, AT3G20920, AT2G41550, AT5G06940, AAT, AT2G28200, AT2G40765, MKP2, AT1G04780, AT5G26850, AT5G43100, AT4G23620, AT5G10900, AT5G11280, MIR166c, SDG2, HB6, HCAR, AT1G72410, AT4G02465, AT5G40030, AT4G28100,
AT3G15650, AT4G02900, AT5G14260, AGL57, AT5G55210, AT4G31860, HB21, AT1G78910, AT1G52140, PI-4KBETA2, AT5G42655, NF-YB10, UGT73C1, AT1G63880, RK2, AT2G05920, AT5G22440, AT4G26410, RSH1, RTFL10, AT1G70949, AT3G53100, RABA1i, AT1G17665, AT1G58684,
IMPA-2, VRN5, AT2G22690, AT1G28080, BZIP34, CCR1, AT1G26680, AT4G08510, AT4G13600, PP2CG1, DiT1, SULTR3;5, PHT4;5, AT1G63480, ckl12, IMPA-4, IMK2, AT3G51620, AT1G12650, AT5G18200, TPPB, AT2G40260, AT4G25040, SMP1, SOFL1,
AT1G08580, AT5G03140, AT5G04390, AT5G50310, PDF2, AT5G19670, PUT2, GH9C3, RPL3P, AT1G27700, AT2G43871, RAC6, emb2726, AT3G58000, MGD2, AT1G12830, RBP47A, AT5G03660, AHL20, AUX1, PIF7, EDA16, SAT32, AT4G34881, AT5G10580,
AT4G27880, AT5G57130, AT2G12646, GGR, AT1G50140, LHCA2, AT2G22100, PBS1, AT1G72570, HDG12, CRK24, ROT4, AT4G39140, AT2G44500, ZAP1, AT4G22592, AT1G75060, AT2G17350, SUP, AT5G42490, AAP6, ATHB13, iqd21, AT1G58983, XIK,
ADF7, NS2, RABA3, PTAC14, AT3G02930, HB2, TOC75-I, AT1G75335, AT4G24030, AT5G66590, BLT, AT1G15740, AT5G23520, AT3G50420, AT3G19910, DABB1, AT5G55600, CNGC13, AT5G04047, AT2G40955, TPK2, AT3G09490, OTC, AT5G01712, SCI1,
AGL79, PIF4, FRB1, CID5, AT2G19630, NAC049, MAP70-5, SYP43, AT2G44600, MYB105, ARF6, GRF2, HB5, AT5G23370, MYB23, VPS41, AT3G50800, AT2G21080, AT5G45310, E2F3, AT2G37930, LAX3, AT4G09965, PEPKR1, AT5G16070,
CID12, AT3G15300, AT2G17070, AT1G75200, MYB32, AT2G40010, ZPR3, TRY, TZP, AT1G48280, AT1G60670, BRC1, NF-YA2, AT3G06778, AT4G03950, MSS3, AT5G26290, RPS10, PP2C5, WRKY58, AT5G09840, AT2G37660, GTL1, cpHsc70-1, AT2G44640,
SPL2, AT1G76020, AT1G01770, emb1138, NIK3, AT1G30670, SFH12, AT3G55390, MVD1, EIL1, MYB82, AT3G51325, AT2G30890, AT1G16515, AT4G30900, MSH7, nad4, SQN, PDLP7, AT5G02860, GH9B13, AT2G39130, AT2G35637, AT3G55240, CIPK18,
ATB' DELTA, EBS5, CLH1, LBD39, TRM12, AT1G22030, AT3G60200, AT5G56745, AT2G44090, AT5G63952, AT4G34660, NAT7, AT1G04680, DHS2, OFP8, AT5G64030, AT1G11120, ATCHR12, GATA17, AT3G24870, TRM11, AT4G17070, RGF8, OASA1, ABCB15,
KDR, TUA6, PXY, MEE47, AT1G02470, AT5G08630, AT4G27875, SAP, PI, AT5G05130, AT3G05220, EIN2, GSH2, AT5G11020, CZF1, ARF8, FOLB2, AT3G28040, AT4G02800, AT2G43800, ADSS, AT1G74929, MS1, TRM4, DAG2,
MUM4, AT5G04020, AT2G34170, AT3G13980, ATAUX2-11, AT2G42240, AT1G12380, AT2G41950, RHA1, AT1G53350, AT5G42950, PAB6, AT5G11460, AT2G36295, SSL3, AT4G15140, MEE57, AT3G29000, U2A', BGAL16, MIR170, AT4G17000, AT3G17140, AT2G44060, LARP6b,
CDPK9, AT3G15410, NAC007, SOB3, SPL1, NAC075, SKL2, NTT, AT3G23090, AGL77, AT1G51745, PAP17, AT4G08990, OLEO2, AT1G12500, EMB3003, AT5G56530, AT5G11610, AT1G08670, AT3G54790, AT4G35110, AT2G32630, MIR161, AT5G36260, SRS5,
LOV1, HSFA8, scpl25, MAKR6, NRT1:2, STY8, GRF10, AT4G33355, AT5G42940, STM, BAG2, ZFP4, AT5G05945, RAD54, AT4G18570, ACP3, MIR319c, PHB3, FLA18, AT5G47800, AT4G19180, ML4, AT1G17080, ERF15, PSD2,
MYB3R-5, NAC028, COP9, AT3G11580, CLE13, AT3G27860, AT4G17950, AT5G22320, AT4G02100, AT2G33250, PRK, KCO6, AT3G48410, SAB, DRT100, AT5G56040, AT3G23690, AT5G19340, AT1G07119, AT4G01960, AT5G37790, AT2G27228, BB, AT3G04560, AT4G35025,
AT5G35560, ERL2, AT1G21510, AT5G40250, PMI1, SLY2, AT5G55950, WIP3, MDP40, AT2G25220, RCAR3, AT5G14700, AT5G53090, AT2G22110, AT4G04614, AT5G63390, AT1G79210, AT5G26146, WAVE5, EDA2, NAP1;4, AT2G24370, AT3G13480, AT5G23390, ATL15,
AT3G07080, AT3G61100, EMB2777, AT5G57270, MYB4, AT1G11920, AT5G02830, ATCG00905, AT5G03545, AT5G01380, AT1G60060, AT5G48430, AT5G45780, SRF2, EXP3, TRM27, ATAF1, PLIM2b, AT5G56590, bZIP5, IDH-V, AT3G23200, AT1G69080, AT4G17650, AT2G42230,
AT5G04550, NET1A, MPK17, AT1G09740, ATRZ-1A, MAKR4, RAB1C, UGT74E2, PP2A-4, AT1G71520, AT2G19880, AT2G41330, AT5G63180, APG9, TFIIS, AT5G12900, DCL2, PUM23, BR6OX2, AT3G24240, PSP, DPA4, AT1G72460, AT2G27090, BBX19,
AT1G77770, SWEETIE, AT1G12890, AT3G19740, AT3G43520, AT5G37930, AT1G31920, AT4G17760, AT5G50000, AT3G48970, AT4G32800, XTH24, ATPC1, AGL12, HKL1, AT4G16800, AT5G51960, AT4G17900, AT3G61810, ABI3, AT5G53880, MIR171a, AT3G05980, AT4G03220, ERL1,
IPP2, CF9, THI1, AT3G08520, TBL7, RS27A, CPK20, AT2G43160, AT3G02750, BPC4, AT3G48450, AT1G10610, AT3G15520, KASI, AT1G33330, AT5G08010, AT2G07702, AT5G36000, TRA2, AT3G55780, AN3, CHR4, ECHID, ABCC10, ZFP11,
SCR, MIR408, SCL3, AT3G46430, DPD1, AT5G53320, LSH6, AT1G47740, SSP5, BRD4, AT3G59110, CYP86A8, UBP7, AT2G17080, KNAT3, LBD15, AT5G07580, MYB3R-3, AT4G34310, CKB4, PLL2, RPK2, AT1G77580, AT3G06760, PAL2,
AT3G24860, AT3G61947, AT3G42570, BTI1, AT2G44735, AGO10, UBC5, AT5G21940, RUG1, AT3G02270, AT4G15080, ABCG28, RBP31, AT1G68470, MYB49, TCP1, AT3G61755, YLS8, SMC2, AT3G47341, CHR18, NCED2, AT3G61750, AT1G04360, P1R1,
AT4G21065, WRKY27, eIFiso4G1, AT5G01960, AT3G04450, AT5G46080, Tic22-IV, AT2G28690, ABCB4, PLC4, INVH, AT4G32630, UNE12, AT2G24320, AT5G57910, AT5G40520, sks5, AT5G05070, NMNAT, AT1G77200, CCB3, AT4G24200, AT4G17280, AT1G01660, AT1G30320,
CVL1, 5PTase14, AT1G77480, RTFL3, AT4G32530, CMPG2, AT1G75800, RFI2, DL1E, BRXL4, CPN60B, AT3G04350, scpl44, AT4G24025, PRK5, AT5G16720, AT1G20460, PPa5, RBL5, AT4G36520, F2KP, RAPTOR1, AT1G48830, ATG2, AT5G26280,
TCP14, AT5G48800, PTB3, AT4G30410, XBAT33, DRB2, ACBP3, ABCC14, AT5G09850, AT1G50620, BAM5, AT3G08600, AT2G45340, AT4G33590, SHN1, GH9B8, AT5G65990, BBM, UBP15, AT3G06410, AT1G21200, MIR172a, CM3, SPPL4, BEE2,
AT3G55230, AT3G57760, AT3G26380, AT3G60318, HA8, AT3G13610, RVE1, GCN2, AT3G13000, PI4K GAMMA 1, AT1G52910, MRH1, AT5G45290, AT3G59320, ATMG00390, ZFP6, AT4G14120, AT2G07765, AT5G48270, AT3G27240, GL2, AT1G68330, CYCP4;1, AT3G20680, AT1G79420,
MIR167c, ACA1, MYB88, AT5G66060, AT3G48185, AT5G51980, AT5G08430, AT4G12760, GPX4, AT4G20840, AT5G19760, AT2G29670, AT2G43230, SPDS2, AT5G66940, DAR2, AT1G12990, AT5G52190, GDI1, AT4G32295, ABO6, AT3G53235, AT3G61180, AT3G11990, AT1G67340,
AT2G41200, AT4G24060, SUB, AT1G27710, MBAC1, DDB2, RbcX2, SVL1, KNAT7, AT5G23350, AT1G20890, AFP3, CESA5, AT5G63710, MUTE, EIF4A-III, AT5G55132, AT5G58480, emb1473, AT1G22910, AT3G21781, ATDAD1, NF-YA5, GPAT6, ATG18B,
AT3G63003, AT5G06790, AT2G25790, HSI2, AT1G08230, AT1G68710, XTH19, AT5G24316, AT4G33390, DEAR2, AT1G78110, ABCG25, AT4G23820, DRM1, XTH8, PDF2.5, AT1G59359, AT5G62130, AT4G22360, AT5G41550, EML2, AT5G07980, AT1G24030, UGT84A2, AT3G27340,
AT3G26350, ATMG01140, MYB6, AT3G28223, AT3G14560, AT5G05790, AT4G00350, AT4G25610, AT4G30000, AT3G27250, AT3G25030, AT3G60730, AT1G52855, ABCG38, COBL5, AT2G38300, AT5G14970, PDIL1-4, SAP5, RAD51, LSM3A, AT2G24390, AT5G51560, ATB BETA, AT1G52750,
FZL, AT4G21500, AT1G12030, AT1G01320, AT5G03310, CHIA, PHO1;H1, TCP20, CLE25, AT5G12410, AT2G02720, AT5G50150, PUM5, IAA2, KLCR3, AT5G27400, PLDP1, AT2G20480, AT4G18500, AT4G16380, RAB11c, LDL2, PLDALPHA2, AT1G09730, RAP2.7,
SHV3, AT5G37150, AT2G34020, AT3G44370, PSRP5, AT3G61310, AT1G53560, KUP11, SYP112, AT3G12955, SPPL2, AT5G02710, AIL5, AT1G15970, AT2G44830, AT3G50880, AT5G45880, AT1G34110, AT3G21290, AT4G14500, MYB102, CRF6, AT3G49640, AT5G66675, CA2,
ATMG00820, AT1G05210, FHL, UFO, AT1G78260, AT3G20390, AT5G24240, AT2G24550, AT3G02290, AT2G27770, AT3G59300, AT1G53190, COR27, AT2G15880, AT3G62930, AT4G22990, AT1G63430, BGLU43, MLO15, TGA9, AT1G75400, AT3G61678, ACX4, ASP1, AT5G07310,
AT3G22210, AT1G33700, AT2G45670, CLE17, AT3G10720, CR4, TIP1;3, AT3G61920, AT1G21590, AT4G03100, ORA47, PGSIP4, AT1G48440, XPO1A, RAP2.12, ATCSLA09, AT3G02100, AT1G29000, AT3G62310, TADA, AREB3, AT1G68580, AT1G15800, MYBR1, AT1G64800,
KRP2, SRS3, AT2G26692, ALDH2C4, AT1G34300, UGT74F1, HSP21, RTM2, AT4G31280, NAK, AT1G32090, UMAMIT6, RLP29, KAC2, AS2, HB-3, LCB2, AT4G31020, AT5G45720, AT1G35830, TRP1, AT3G63540, AT4G33400, AT2G36940, CDL1,
SK32, AT2G23300, AT1G27213, OBP3, ARF18, AT4G18255, AT1G05370, AT1G31040, AT3G25700, AT5G25757, AT4G33080, AT5G20890, AT1G34420, ABCI5, AT1G14300, HCF173, PIP5K4, AT2G26270, AT5G16230, AT2G42420, FRS1, FDM4, YUC4, CYP735A2, BBX28,
WDL1, AT1G58120, AT3G45050, IDD7, AT2G37870, CHUP1, APT5, EMB3135, AT5G10990, TSA1, XIC, AT4G20115, AT1G61900, AT3G53010, ATE2F2, AT4G17660, TCP8, RAC3, AT5G07740, DET3, IPT9, AT3G20460, AT1G14580, AHL19, MYB55,
MYB26, AT2G33280, AT5G58030, AT4G29050, LPA3, AT4G37445, AT3G59680, AT5G52430, cox1, EIF3B-2, AT1G07175, LACS1, FASS, AT5G57391, BG_PPAP, AT1G19490, VLN3, LHCB5, AT1G30755, AT5G23908, AT3G23740, RMF, AT5G14240, AT1G72960, BPC2,
AT1G76170, AT1G11990, AT1G48315, AT3G28690, AT4G34220, SRO5, PRPS20, PKT4, AT5G18005, AT5G42410, AT2G25052, AT3G29034, AT4G15830, ATCES1, CUC3, JAG, ATMG00440, HAT1, AT2G07675, AL2, AT3G50380, DCP5, AT4G19985, MOL1, EMB2761,
MIR156f, PER1, NAC038, AT2G11910, AT5G62570, AT5G08300, AT3G24750, SOL1, AT5G54530, AT4G32600, AT5G04710, AT3G60670, IAA9, AT1G49580, Kin3, HAL3A, SUO, ARF10, MPK9, AT1G11655, HSFA1E, RABA5d, AT1G76892, AT2G45540, nPAP,
AT4G16447, THH1, SULA, AT1G69300, AT5G03230, AT3G12620, AT1G50770, SK2, AT5G04860, AT3G58830, AT4G31430, NAI2, CLV2, AT1G65810, AT2G40640, AT3G44820, AT4G37550, PP2-A15, AFB3, AT1G16760, AT2G02870, AT2G34450, ADF3, AT5G09830, TPPG,
AT2G41820, AT2G46850, IQD14, ATMG00300, ML5, AT1G05150, AT5G13140, WRKY25, AT4G19890, RTFL2, CYCD3;1, NET1D, AT5G44973, D2HGDH, HSF1, AT5G41620, FLA11, AT3G15890, AT1G21090, KT2, 5PTase12, CCoAOMT1, AT4G12990, DCL1, BETA-VPE,
SIZ1, PUP4, AT3G08960, EMB93, AT4G24231, RGF5, HLECRK, ACS7, AT1G78995, IQD25, AT4G00940, ERF1-2, AT4G17560, AT5G10370, CYP707A4, AT1G05960, VSR1, AT1G58420, AT3G58035, HSFA6B, AT5G10650, AT3G56920, scpl22, AT3G52920, FRS11,
AT4G22350, CPB, AT1G55200, AT3G45851, AUR1, PAB7, AT1G52900, PUM10, SRS7, AT1G21738, PEX13, AT4G24170, RING, BLH3, VHA-A, AT5G17850, CS26, AT4G14360, AT5G19430, AT4G03140, SPL9, AT2G36290, MIR166a, AT2G14910, AT4G09160,
U2AF35B, AT1G70620, SKIP6, AT1G56210, AT3G20930, LBD22, AT3G22970, AT5G53360, GH9C1, AT3G01185, AT2G24960, AIL6, AT5G64540, AT2G16250, AT2G24300, AT2G35155, PEX4, AT4G22233, WRKY9, IYO, CSLC04, AT3G02060, BEN1, AT3G15380, AT5G55040,
WRKY22
